Organism: uncultured Gellertiella, genome GCF_963457605.1 (Alphaproteobacteria); 7 of 10 orthologous groups of one pathway present.

- ThrA, Homoserine dehydrogenase (COG0460; EC 1.1.1.3): R2K59_RS01125 (WP_316653978.1, 439 aa)
  (1) L-homoserine + NAD(+) = L-aspartate 4-semialdehyde + NADH + H(+). (2) L-homoserine + NADP(+) = L-aspartate 4-semialdehyde + NADPH + H(+)
- MetA, Homoserine O-succinyltransferase (COG1897; EC 2.3.1.46): R2K59_RS09710 (WP_316656871.1, 307 aa)
  L-homoserine + succinyl-CoA = O-succinyl-L-homoserine + CoA
- MetC, Cystathionine gamma-synthase (COG0626; EC 2.5.1.48): R2K59_RS01225 (WP_316654016.1, 398 aa), R2K59_RS13485 (WP_316652095.1, 394 aa)
  O-succinyl-L-homoserine + L-cysteine = L,L-cystathionine + succinate + H(+)
- MET17, O-acetylhomoserine sulfhydrylase (COG2873; EC 2.5.1.49): R2K59_RS18020 (WP_316653557.1, 427 aa)
  O-acetyl-L-homoserine + methanethiol = L-methionine + acetate + H(+)
- MetH1, Methionine synthase I (cobalamin-dependent), methyltransferase domain (COG0646; EC 2.1.1.13): R2K59_RS03190 (WP_316654633.1, 337 aa)
  (6S)-5-methyl-5,6,7,8-tetrahydrofolate + L-homocysteine = (6S)-5,6,7,8-tetrahydrofolate + L-methionine
- MetH2, Methionine synthase I, cobalamin-binding domain (COG1410; EC 2.1.1.13): R2K59_RS03295 (WP_316654664.1, 320 aa)
  (6S)-5-methyl-5,6,7,8-tetrahydrofolate + L-homocysteine = (6S)-5,6,7,8-tetrahydrofolate + L-methionine
- MetK, S-adenosylmethionine synthetase (COG0192; EC 2.5.1.6): R2K59_RS13115 (WP_316651946.1, 412 aa)
  L-methionine + ATP + H2O = S-adenosyl-L-methionine + phosphate + diphosphate
Not found in this genome: MET2 (COG2021), MetE (COG0620), MetK2 (COG1812)

Pathway or system: Methionine biosynthesis.
